A KEGG organism pathway
Organism: Aristaeella lactis (Prokaryotes > Bacteria > Clostridia > Aristaeella)
Genes are placed on KEGG's reference pathway by orthology. The organism may not use every step.
Only part of this genome's gene assignments is listed here.

## Reactions
  Riboflavin => FMN. ATP + Riboflavin <=> ADP + FMN (R00549, EC 2.7.1.26). Catalysed by riboflavin kinase / FMN adenylyltransferase: JYE50_03050.
  FMN => FAD. ATP + FMN <=> Diphosphate + FAD (R00161, EC 2.7.7.2). Catalysed by riboflavin kinase / FMN adenylyltransferase: JYE50_03050.
  Prenol => Dimethylallyl phosphate. Prenol + ATP <=> Dimethylallyl phosphate + ADP (R12897, EC 2.7.1.-). Catalysed by hydroxyethylthiazole kinase: thiM (JYE50_01200).

The pathway described above: Riboflavin metabolism - Aristaeella lactis
KEGG pathway alac00740
Class: Metabolism > Metabolism of cofactors and vitamins
